Pathway: Cysteine and methionine metabolism - Methanofollis formosanus
KEGG pathway mfk00270
Organism: Methanofollis formosanus (Prokaryotes > Archaea > Methanobacteriota > Methanofollis)
The steps and any description are KEGG's general ones. This genome's genes are matched to them by orthology.
Only part of this genome's gene assignments is listed here.
Class: Metabolism > Amino acid metabolism

Cysteine and methionine are sulfur-containing amino acids. Cysteine is synthesized from serine through different pathways in different organism groups. In bacteria and plants, cysteine is converted from serine (via acetylserine) by transfer of hydrogen sulfide. In animals, methionine-derived homocysteine is used as sulfur source and its condensation product with serine (cystathionine) is converted to cysteine. Cysteine is metabolized to pyruvate in multiple routes. Methionine is an essential amino acid, which animals cannot synthesize. In bacteria and plants, methionine is synthesized from aspartate. S-Adenosylmethionine (SAM), synthesized from methionine and ATP, is a methyl group donor in many important transfer reactions including DNA methylation for regulation of gene expression. SAM may also be used to regenerate methionine in the methionine salvage pathway.

Methionine biosynthesis, aspartate => homoserine => methionine (module M00017, partly present)
Step 1: L-Aspartate => 4-Phospho-L-aspartate. ATP + L-Aspartate <=> ADP + 4-Phospho-L-aspartate (R00480, EC 2.7.2.4). Catalysed by aspartate kinase: E2N92_08995.
Step 2: 4-Phospho-L-aspartate => L-Aspartate 4-semialdehyde. L-Aspartate 4-semialdehyde + Orthophosphate + NADP+ <=> 4-Phospho-L-aspartate + NADPH + H+ (R02291, EC 1.2.1.11). Catalysed by aspartate-semialdehyde dehydrogenase: asd (E2N92_02430).
Step 3: L-Aspartate 4-semialdehyde <=> L-Homoserine. L-Homoserine + NAD+ <=> L-Aspartate 4-semialdehyde + NADH + H+ (R01773, EC 1.1.1.3). Catalysed by homoserine dehydrogenase: E2N92_00495. Alternatively: L-Homoserine + NADP+ <=> L-Aspartate 4-semialdehyde + NADPH + H+ (R01775, EC 1.1.1.3). Catalysed by homoserine dehydrogenase: E2N92_00495.
Step 4: L-Homoserine <=> O-Succinyl-L-homoserine. Reaction R01777.
Step 5: O-Succinyl-L-homoserine => L-Cystathionine. Reaction R03260.
Step 6: From the product of step 3: L-Homoserine => O-Phospho-L-homoserine. Reaction R01771.
Step 7: O-Phospho-L-homoserine => L-Cystathionine. Reaction R13363.
Step 8: L-Cystathionine => L-Homocysteine. Reaction R01286.
Step 9: L-Homocysteine => L-Methionine. 5-Methyltetrahydropteroyltri-L-glutamate + L-Homocysteine <=> Tetrahydropteroyltri-L-glutamate + L-Methionine (R04405, EC 2.1.1.14). Catalysed by 5-methyltetrahydropteroyltriglutamate--homocysteine methyltransferase: E2N92_06815.

Methionine degradation (module M00035, partly present)
Step 1: L-Methionine => S-Adenosyl-L-methionine. Orthophosphate + Diphosphate + S-Adenosyl-L-methionine <=> ATP + L-Methionine + H2O (R00177, EC 2.5.1.6). Catalysed by S-adenosylmethionine synthetase: E2N92_11970.
Step 2: S-Adenosyl-L-methionine => S-Adenosyl-L-homocysteine. S-Adenosyl-L-methionine + DNA cytosine <=> S-Adenosyl-L-homocysteine + 5-Methylcytosine in DNA (R04858, EC 2.1.1.37). Catalysed by DNA (cytosine-5)-methyltransferase 1: E2N92_05410.
Step 3: S-Adenosyl-L-homocysteine => L-Homocysteine. S-Adenosyl-L-homocysteine + H2O <=> Adenosine + L-Homocysteine (R00192, EC 3.13.2.1). Catalysed by adenosylhomocysteinase: E2N92_06025.
Step 4: L-Serine + L-Homocysteine => L-Cystathionine. Reaction R01290.

Further reactions
- S-Methyl-5-thio-D-ribose 1-phosphate <=> S-Methyl-5-thio-D-ribulose 1-phosphate (R04420, EC 5.3.1.23). Catalysed by methylthioribose-1-phosphate isomerase: mtnA (E2N92_10280).
- L-Serine <=> O-Acetyl-L-serine. L-Serine + Acetyl-CoA <=> O-Acetyl-L-serine + CoA (R00586, EC 2.3.1.30). Catalysed by serine O-acetyltransferase: E2N92_07630.
- 5'-Methylthioadenosine => 5'-S-Methyl-5'-thioinosine. 5'-Methylthioadenosine + H2O <=> 5'-S-Methyl-5'-thioinosine + Ammonia (R09660, EC 3.5.4.31). Catalysed by 5-methylthioadenosine/S-adenosylhomocysteine deaminase: E2N92_03740.
- 5'-S-Methyl-5'-thioinosine => S-Methyl-5-thio-D-ribose 1-phosphate. 5'-S-Methyl-5'-thioinosine + Orthophosphate <=> Hypoxanthine + S-Methyl-5-thio-D-ribose 1-phosphate (R09668, EC 2.4.2.44). Catalysed by 5'-methylthioinosine phosphorylase: E2N92_03735.
- L-Aspartate 4-semialdehyde => L-Homocysteine. Hydrogen sulfide + L-Aspartate 4-semialdehyde + 2 Reduced ferredoxin + 2 H+ <=> L-Homocysteine + H2O + 2 Oxidized ferredoxin (R12505, EC 2.8.1.16). Catalysed by L-aspartate semialdehyde sulfurtransferase: E2N92_02115.
- S-Inosyl-L-homocysteine => S-Adenosyl-L-homocysteine. S-Adenosyl-L-homocysteine + H2O <=> S-Inosyl-L-homocysteine + Ammonia (R00193, EC 3.5.4.28). Catalysed by 5-methylthioadenosine/S-adenosylhomocysteine deaminase: E2N92_03740.
- 2-Oxobutanoate <=> (S)-2-Aminobutanoate. (S)-2-Aminobutanoate + 2-Oxoglutarate <=> 2-Oxobutanoate + L-Glutamate (R10991, EC 2.6.1.42). Catalysed by branched-chain amino acid aminotransferase: ilvE (E2N92_04040).
- 3-Sulfino-L-alanine => 3-Sulfinylpyruvate. 3-Sulfino-L-alanine + 2-Oxoglutarate <=> 3-Sulfinylpyruvate + L-Glutamate (R02619, EC 2.6.1.1). Catalysed by aspartate aminotransferase: E2N92_01355, E2N92_02190, E2N92_07800.
- L-Cysteine <=> Mercaptopyruvate. L-Cysteine + 2-Oxoglutarate <=> Mercaptopyruvate + Glutamate (R00896, EC 2.6.1.1). Catalysed by aspartate aminotransferase: E2N92_01355, E2N92_02190, E2N92_07800.
- L-Cysteate <=> 3-Sulfopyruvate. L-Cysteate + 2-Oxoglutarate <=> 3-Sulfopyruvate + L-Glutamate (R02433, EC 2.6.1.1). Catalysed by aspartate aminotransferase: E2N92_01355, E2N92_02190, E2N92_07800.
- 3-Phosphonooxypyruvate <=> 3-Phospho-D-glycerate. 3-Phospho-D-glycerate + NAD+ <=> 3-Phosphonooxypyruvate + NADH + H+ (R01513, EC 1.1.1.95). Catalysed by D-3-phosphoglycerate dehydrogenase / 2-oxoglutarate reductase: E2N92_09580.
- (2R)-3-Sulfolactate <=> 3-Sulfopyruvate. (2R)-3-Sulfolactate + NAD+ <=> 3-Sulfopyruvate + NADH + H+ (R07136, EC 1.1.1.37). Catalysed by malate dehydrogenase: E2N92_08225, E2N92_11725.
